# External stimuli response > virus > virus infection > susceptibility factor (EXA1)

Organism: Salvia bowleyana
Source: MapMan bin assignment (PLAZA 5.0)

Genes assigned to this bin (1):
- SalBow8G0890

Identifier: 26.11.3.1
Parent bin: External stimuli response > virus > virus infection
